Organism: Roseobacter ponti. Proteins placed by automatic annotation (unreviewed entries).

Sub-pathway: L-cysteine from L-serine
Step 1 of 2: serine O-acetyltransferase (EC 2.3.1.30). Genes: cysE (G3256_10145, A0A858SX86)
  L-serine + acetyl-CoA = O-acetyl-L-serine + CoA [RHEA:24560]

Pathway: L-cysteine biosynthesis (amino-acid biosynthesis) in Roseobacter ponti.
